Pathway: Ribosome biogenesis in eukaryotes - Nematolebias whitei (Rio pearlfish)
KEGG pathway nwh03008
Organism: Nematolebias whitei (Rio pearlfish) (Eukaryotes > Animals > Fishes > other Teleostei)
Genes are placed on KEGG's reference pathway by orthology. The organism may not use every step.
Class: Genetic Information Processing > Translation

## Genes
  pop1 (119410221): ribonucleases P\/MRP protein subunit POP1 [K01164; EC 3.1.26.5]
  119429724: 18S ribosomal RNA [K01979]
  119429651: 5.8S ribosomal RNA [K01986]
  119430315: 5.8S ribosomal RNA [K01986]
  119409461: casein kinase II subunit alpha [K03097; EC 2.7.11.1]
  119411633: casein kinase II subunit alpha [K03097; EC 2.7.11.1]
  119412092: casein kinase II subunit alpha-like [K03097; EC 2.7.11.1]
  csnk2a2b (119416165): casein kinase II subunit alpha' [K03097; EC 2.7.11.1]
  119410125: casein kinase II subunit beta [K03115]
  csnk2b (119426166): casein kinase II subunit beta [K03115]
  eif6 (119412039): translation initiation factor 6 [K03264]
  pop5 (119414102): ribonuclease P\/MRP protein subunit POP5 isoform X1 [K03537; EC 3.1.26.5]
  pop4 (119430217): ribonuclease P protein subunit p29 [K03538; EC 3.1.26.5]
  rpp30 (119423877): ribonuclease P protein subunit p30 [K03539; EC 3.1.26.5]
  drosha (119426221): ribonuclease 3 [K03685; EC 3.1.26.3]
  gtpbp4 (119415253): nucleolar GTP-binding protein [K06943]
  119414350: serine\/threonine-protein kinase RIO1 [K07178; EC 2.7.11.1]
  riok2 (119413414): serine\/threonine-protein kinase RIO2 [K07179; EC 2.7.11.1]
  nmd3 (119411275): 60S ribosomal export protein NMD3 [K07562]
  ran (119408966): GTP-binding nuclear protein Ran [K07936]
  rcl1 (119424555): RNA 3'-terminal phosphate cyclase-like protein [K11108]
  gar1 (119408345): H/ACA ribonucleoprotein complex subunit 1 [K11128]
  nhp2 (119419833): H/ACA ribonucleoprotein complex subunit 2 [K11129]
  nop10 (119415550): H/ACA ribonucleoprotein complex subunit 3 [K11130]
  dkc1 (119427490): H/ACA ribonucleoprotein complex subunit 4 [K11131; EC 5.4.99.-]
  nob1 (119430295): RNA-binding protein NOB1 [K11883]
  xrn1 (119414468): 5'-3' exoribonuclease 1 [K12618; EC 3.1.13.-]
  xrn2 (119418705): 5'-3' exoribonuclease 2 [K12619; EC 3.1.13.-]
  snu13b (119423389): SNU13 homolog, small nuclear ribonucleoprotein b (U4\/U6.U5) [K12845]
  rexo2 (119420237): oligoribonuclease [K13288; EC 3.1.-.-]
  nxf1a (119408934): nuclear RNA export factor [K14284]
  nxt2 (119409117): NTF2-related export protein 1/2 [K14285]
  119420037: exportin-1 [K14290]
  xpo1a (119422522): exportin-1 [K14290]
  119429983: small nucleolar RNA U3 [K14483]
  nat10 (119416372): N-acetyltransferase 10 [K14521; EC 2.3.1.-]
  rpp38 (119409412): ribonuclease P protein subunit p38 [K14523; EC 3.1.26.5]
  rpp25l (119409784): ribonuclease P protein subunit p25-like protein [K14525; EC 3.1.26.5]
  119416476: ribonuclease P protein subunit p25-like protein [K14525; EC 3.1.26.5]
  119430129: ribonuclease P protein subunit p25 [K14525; EC 3.1.26.5]
  pop7 (119417032): ribonuclease P protein subunit p20 isoform X1 [K14527; EC 3.1.26.5]
  rpp40 (119414837): ribonuclease P protein subunit p40 [K14530; EC 3.1.26.5]
  efl1 (119429718): ribosome assembly protein 1 [K14536; EC 3.6.5.-]
  gnl2 (119409281): nuclear GTP-binding protein [K14537]
  gnl3l (119412297): nuclear GTP-binding protein [K14538]
  gnl3 (119412622): nuclear GTP-binding protein [K14538]
  lsg1 (119407767): large subunit GTPase 1 [K14539; EC 3.6.1.-]
  nol6 (119413440): U3 small nucleolar RNA-associated protein 22 [K14544]
  rrp7a (119422136): ribosomal RNA-processing protein 7 [K14545]
  wdr43 (119427855): U3 small nucleolar RNA-associated protein 5 [K14546]
  utp4 (119415461): U3 small nucleolar RNA-associated protein 4 [K14548]
  utp15 (119413854): U3 small nucleolar RNA-associated protein 15 [K14549]
  heatr1 (119424218): U3 small nucleolar RNA-associated protein 10 [K14550]
  wdr75 (119418979): NET1-associated nuclear protein 1 (U3 small nucleolar RNA-associated protein 17) [K14552]
  utp18 (119421270): U3 small nucleolar RNA-associated protein 18 [K14553]
  wdr36 (119424881): U3 small nucleolar RNA-associated protein 21 [K14554]
  tbl3 (119420961): U3 small nucleolar RNA-associated protein 13 [K14555]
  wdr3 (119419732): U3 small nucleolar RNA-associated protein 12 [K14556]
  utp6 (119430443): U3 small nucleolar RNA-associated protein 6 [K14557]
  pwp2h (119428896): periodic tryptophan protein 2 [K14558]
  mphosph10 (119422024): U3 small nucleolar RNA-associated protein MPP10 [K14559]
  imp3 (119414536): U3 small nucleolar ribonucleoprotein protein IMP3 [K14560]
  imp4 (119412940): U3 small nucleolar ribonucleoprotein protein IMP4 [K14561]
  fbl (119410163): rRNA 2'-O-methyltransferase fibrillarin [K14563; EC 2.1.1.-]
  nop56 (119411678): nucleolar protein 56 [K14564]
  nop58 (119428962): nucleolar protein 58 [K14565]
  fcf1 (119427922): U3 small nucleolar RNA-associated protein 24 [K14566]
  si:dkey-251i10.3 (119419446): U3 small nucleolar RNA-associated protein 14 [K14567]
  emg1 (119409358): ribosomal RNA small subunit methyltransferase NEP1 [K14568; EC 2.1.1.260]
  bms1 (119423345): ribosome biogenesis protein BMS1 [K14569]
  rexo1 (119407698): RNA exonuclease [K14570; EC 3.1.-.-]
  zgc:152968 (119413202): RNA exonuclease [K14570; EC 3.1.-.-]
  119422447: RNA exonuclease [K14570; EC 3.1.-.-]
  nvl (119420740): ribosome biogenesis ATPase [K14571]
  rbm28 (119415683): nucleolar protein 4 [K14573]
  sbds (119411434): ribosome maturation protein SDO1 [K14574]
  afg2a (119408629): ATPase family protein 2 homolog [K14575]
  ak6 (119413591): adenylate kinase isoenzyme 6 [K18532; EC 2.7.4.3]
